Energy Metabolism in Micromonospora rhizosphaerae DSM 45431
Subsystem of EMBL GEMs Micromonospora rhizosphaerae DSM 45431, a genome-scale metabolic model of Micromonospora rhizosphaerae DSM 45431. It holds 4 reactions and 3 genes.
The model file names no subsystems; reactions are grouped by the subsystem or pathway that their identifiers have in BiGG, VMH, KEGG or MetaCyc, so a group may be only a fragment of its pathway.

1. Flavodoxin : nadp reductase
   2 Flavodoxin reduced + H+ + NADH + 2 NADP+ <=> 2 Flavodoxin semi oxidized + NAD+ + 2 NADPH  (cytosol)

2. Hydrogenase (menaquinone8: 2 protons)
   2 H+ [cytosol] + H2 [cytosol] + Menaquinone 8 [cytosol] => Menaquinol 8 [cytosol] + 2 H+ [extracellular space]
   Genes: WP_091344906.1 and WP_091344908.1

3. Ferredoxin NADPH linked hydrogenase
   2 H2 + NADP+ + Ferredoxin (oxidized form 4:2) <=> 3 H+ + NADPH + Ferredoxin (reduced form 4:2)  (cytosol)

4. NADH dehydrogenase
   3 H+ [cytosol] + NADH [cytosol] + Ubiquinone [cytosol] => NAD+ [cytosol] + 2 H+ [extracellular space] + Ubiquinol [cytosol]
   Genes: WP_091346619.1